Lipopolysaccharide Biosynthesis / Recycling in Catelliglobosispora koreensis DSM 44566
Subsystem of EMBL GEMs Catelliglobosispora koreensis DSM 44566, a genome-scale metabolic model of Catelliglobosispora koreensis DSM 44566. It holds 4 reactions.
The model file names no subsystems; reactions are grouped by the subsystem or pathway that their identifiers have in BiGG, VMH, KEGG or MetaCyc, so a group may be only a fragment of its pathway.

reaction | equation | compartment | EC | gene rule | PMID
OGLT: Galactosyltransferase LPS O antigen biosynthesis | Undecaprenyl phosphate + UDPgalactose => UMP + Undecaprenyl-diphosphate-galactose | cytosol | - | - | -
ORLT: Rhamnosyl transferase LPS O antigen biosynthesis | DTDP-L-rhamnose + Undecaprenyl-diphosphate-galactose => DTDP + H+ + Undecaprenyl-diphosphate-galactose-rhamnose | cytosol | - | - | -
OMLT: Mannosyl transferase LPS O antigen biosynthesis | GDP-D-mannose + Undecaprenyl-diphosphate-galactose-rhamnose => GDP + H+ + Undecaprenyl-diphosphate-galactose-rhamnose-mannose | cytosol | - | - | -
OALT: Abequosyl transferase LPS O antigen biosynthesis | Undecaprenyl-diphosphate-galactose-rhamnose-mannose + CDP-abequose => CDP + H+ + Undecaprenyl diphosphate galactose-rhamnose-mannose-abequose | cytosol | - | - | -